Organism: Photobacterium gaetbulicola Gung47. Proteins placed by automatic annotation (unreviewed entries).

Sub-pathway: chorismate from D-erythrose 4-phosphate and phosphoenolpyruvate
Step 1 of 7: 3-deoxy-7-phosphoheptulonate synthase (EC 2.5.1.54). Genes: H744_2c0871 (A0A0C5W7R3), H744_1c0953 (A0A0C5WFR1), H744_2c1837 (A0A0C5WMY6)
  D-erythrose 4-phosphate + phosphoenolpyruvate + H2O = 7-phospho-2-dehydro-3-deoxy-D-arabino-heptonate + phosphate [RHEA:14717]
Step 2 of 7: 3-dehydroquinate synthase (EC 4.2.3.4). Genes: aroB (H744_2c0539, A0A0C5WW12)
  7-phospho-2-dehydro-3-deoxy-D-arabino-heptonate = 3-dehydroquinate + phosphate [RHEA:21968]
Step 3 of 7: 3-dehydroquinate dehydratase (EC 4.2.1.10). Genes: aroQ (H744_2c0103, A0A0C5WUY3)
  3-dehydroquinate = 3-dehydroshikimate + H2O [RHEA:21096]
Step 4 of 7: shikimate dehydrogenase (NADP(+)) (EC 1.1.1.25). Genes: aroE (H744_2c0266, A0A0C5WV78)
  shikimate + NADP(+) = 3-dehydroshikimate + NADPH + H(+) [RHEA:17737]
Step 5 of 7: shikimate kinase (EC 2.7.1.71). Genes: aroK (H744_2c0538, A0A0C5WQG4)
  shikimate + ATP = 3-phosphoshikimate + ADP + H(+) [RHEA:13121]
Step 6 of 7: 3-phosphoshikimate 1-carboxyvinyltransferase (EC 2.5.1.19). Genes: aroA (H744_2c2680, A0A0C5WCD5)
  3-phosphoshikimate + phosphoenolpyruvate = 5-O-(1-carboxyvinyl)-3-phosphoshikimate + phosphate [RHEA:21256]
Step 7 of 7: chorismate synthase (EC 4.2.3.5). Genes: aroC (H744_2c1160, A0A0C5WRY5)
  5-O-(1-carboxyvinyl)-3-phosphoshikimate = chorismate + phosphate [RHEA:21020]

Pathway: chorismate biosynthesis (metabolic intermediate biosynthesis) in Photobacterium gaetbulicola Gung47.
